Aminoacyl-tRNA biosynthesis - Xanthomonas rydalmerensis
KEGG pathway xry00970
Organism: Xanthomonas rydalmerensis (Prokaryotes > Bacteria > other Gammaproteobacteria > Xanthomonas)
Projected from a reference pathway through KEGG orthologs, so not all of it need apply to this organism.
Only part of this genome's gene assignments is listed here.
Class: Genetic Information Processing > Translation

Reactions
L-Tyrosine => L-Tyrosyl-tRNA(Tyr). ATP + L-Tyrosine + tRNA(Tyr) <=> AMP + Diphosphate + L-Tyrosyl-tRNA(Tyr) (R02918, EC 6.1.1.1). Catalysed by tyrosyl-tRNA synthetase: tyrS (QN244_02280).
L-Alanine => L-Alanyl-tRNA. ATP + L-Alanine + tRNA(Ala) <=> AMP + Diphosphate + L-Alanyl-tRNA (R03038, EC 6.1.1.7). Catalysed by alanyl-tRNA synthetase: alaS (QN244_11955).
L-Arginine => L-Arginyl-tRNA(Arg). ATP + L-Arginine + tRNA(Arg) <=> AMP + Diphosphate + L-Arginyl-tRNA(Arg) (R03646, EC 6.1.1.19). Catalysed by arginyl-tRNA synthetase: argS (QN244_02220).
L-Asparagine => L-Asparaginyl-tRNA(Asn). ATP + L-Asparagine + tRNA(Asn) <=> AMP + Diphosphate + L-Asparaginyl-tRNA(Asn) (R03648, EC 6.1.1.22). Catalysed by asparaginyl-tRNA synthetase: asnS (QN244_09165).
L-Cysteine => L-Cysteinyl-tRNA(Cys). ATP + L-Cysteine + tRNA(Cys) <=> AMP + Diphosphate + L-Cysteinyl-tRNA(Cys) (R03650, EC 6.1.1.16). Catalysed by cysteinyl-tRNA synthetase: cysS (QN244_12875).
Glycine => Glycyl-tRNA(Gly). ATP + Glycine + tRNA(Gly) <=> AMP + Diphosphate + Glycyl-tRNA(Gly) (R03654, EC 6.1.1.14). Catalysed by glycyl-tRNA synthetase alpha chain: glyQ (QN244_21380); glycyl-tRNA synthetase beta chain: glyS (QN244_21385).
L-Histidine => L-Histidyl-tRNA(His). ATP + L-Histidine + tRNA(His) <=> AMP + Diphosphate + L-Histidyl-tRNA(His) (R03655, EC 6.1.1.21). Catalysed by histidyl-tRNA synthetase: hisS (QN244_11360).
L-Isoleucine => L-Isoleucyl-tRNA(Ile). ATP + L-Isoleucine + tRNA(Ile) <=> AMP + Diphosphate + L-Isoleucyl-tRNA(Ile) (R03656, EC 6.1.1.5). Catalysed by isoleucyl-tRNA synthetase: ileS (QN244_15310).
L-Leucine => L-Leucyl-tRNA. ATP + L-Leucine + tRNA(Leu) <=> AMP + Diphosphate + L-Leucyl-tRNA (R03657, EC 6.1.1.4). Catalysed by leucyl-tRNA synthetase: leuS (QN244_14435).
L-Lysine => L-Lysyl-tRNA. ATP + L-Lysine + tRNA(Lys) <=> AMP + Diphosphate + L-Lysyl-tRNA (R03658, EC 6.1.1.6). Catalysed by lysyl-tRNA synthetase, class II: lysS (QN244_11145).
L-Methionine => L-Methionyl-tRNA. ATP + L-Methionine + tRNA(Met) <=> AMP + Diphosphate + L-Methionyl-tRNA (R03659, EC 6.1.1.10). Catalysed by methionyl-tRNA synthetase: metG (QN244_14500).
L-Methionyl-tRNA + 10-Formyltetrahydrofolate <=> Tetrahydrofolate + N-Formylmethionyl-tRNA (R03940, EC 2.1.2.9). Catalysed by methionyl-tRNA formyltransferase: fmt (QN244_03300).
L-Phenylalanine => L-Phenylalanyl-tRNA(Phe). ATP + L-Phenylalanine + tRNA(Phe) <=> AMP + Diphosphate + L-Phenylalanyl-tRNA(Phe) (R03660, EC 6.1.1.20). Catalysed by phenylalanyl-tRNA synthetase alpha chain: pheS (QN244_08130); phenylalanyl-tRNA synthetase beta chain: pheT (QN244_08135).
L-Serine => L-Seryl-tRNA(Ser). ATP + L-Serine + tRNA(Ser) <=> AMP + Diphosphate + L-Seryl-tRNA(Ser) (R03662, EC 6.1.1.11). Catalysed by seryl-tRNA synthetase: serS (QN244_09410).
L-Threonine => L-Threonyl-tRNA(Thr). ATP + L-Threonine + tRNA(Thr) <=> AMP + Diphosphate + L-Threonyl-tRNA(Thr) (R03663, EC 6.1.1.3). Catalysed by threonyl-tRNA synthetase: thrS (QN244_08110).
L-Aspartate => L-Aspartyl-tRNA(Asp). tRNA(Asp) + L-Aspartate + ATP <=> L-Aspartyl-tRNA(Asp) + Diphosphate + AMP (R05577, EC 6.1.1.12). Catalysed by aspartyl-tRNA synthetase: aspS (QN244_05905).
L-Glutamate => L-Glutamyl-tRNA(Glu). tRNA(Glu) + L-Glutamate + ATP <=> L-Glutamyl-tRNA(Glu) + Diphosphate + AMP (R05578, EC 6.1.1.17). Catalysed by glutamyl-tRNA synthetase: gltX (QN244_13245).
L-Serine => L-Seryl-tRNA(Sec). ATP + L-Serine + tRNA(Sec) <=> AMP + Diphosphate + L-Seryl-tRNA(Sec) (R08218, EC 6.1.1.11). Catalysed by seryl-tRNA synthetase: serS.

Other genes on the map
QN244_16295: tRNA-His [K14226]
QN244_00685: tRNA-Ile [K14227]
QN244_02295: tRNA-Ile [K14227]
